# Carbohydrate metabolism > fermentation > acetic acid biosynthesis

Organism: Triticum turgidum
Source: MapMan bin assignment (PLAZA 5.0)

Carbohydrate metabolism > fermentation > acetic acid biosynthesis > pyruvate decarboxylase (PDC) (7):
TRITD2Av1G021650 TRITD2Av1G285850 TRITD2Bv1G253640 TRITD3Av1G030990 TRITD3Bv1G037240 TRITD4Av1G053880 TRITD4Bv1G119590

Carbohydrate metabolism > fermentation > acetic acid biosynthesis > alcohol dehydrogenase (ADH) (5):
TRITD4Av1G156730 TRITD4Av1G156820 TRITD4Bv1G040400 TRITD5Av1G137630 TRITD5Bv1G115600

Carbohydrate metabolism > fermentation > acetic acid biosynthesis > aldehyde dehydrogenase (ALDH2B) (2):
TRITD7Av1G073130, TRITD7Bv1G048770

Identifier: 3.11.1
Parent bin: Carbohydrate metabolism > fermentation
Child terms with annotated genes: Carbohydrate metabolism > fermentation > acetic acid biosynthesis > pyruvate decarboxylase (PDC) (7); Carbohydrate metabolism > fermentation > acetic acid biosynthesis > alcohol dehydrogenase (ADH) (5); Carbohydrate metabolism > fermentation > acetic acid biosynthesis > aldehyde dehydrogenase (ALDH2B) (2)
